Pathway: Valine, leucine and isoleucine biosynthesis - Bacillus velezensis YAU B9601-Y2
KEGG pathway bqy00290
Organism: Bacillus velezensis YAU B9601-Y2 (Prokaryotes > Bacteria > Bacilli > Bacillus)
Genes are placed on KEGG's reference pathway by orthology. The organism may not use every step.
Class: Metabolism > Amino acid metabolism

[Valine/isoleucine biosynthesis, pyruvate => valine / 2-oxobutanoate => isoleucine (module M00019, complete in this genome)]
1. Pyruvate => (S)-2-Acetolactate. (S)-2-Acetolactate + CO2 <=> 2 Pyruvate (R00226, EC 2.2.1.6). Catalysed by acetolactate synthase I/II/III large subunit: ilvB (MUS_3097), alsS (MUS_3952); acetolactate synthase I/III small subunit: ilvH (MUS_3096).
2. (S)-2-Acetolactate <=> 3-Hydroxy-3-methyl-2-oxobutanoic acid (R05071, EC 1.1.1.86). Catalysed by ketol-acid reductoisomerase: ilvC (MUS_3095).
3. 3-Hydroxy-3-methyl-2-oxobutanoic acid <=> (R)-2,3-Dihydroxy-3-methylbutanoate. (R)-2,3-Dihydroxy-3-methylbutanoate + NADP+ <=> 3-Hydroxy-3-methyl-2-oxobutanoic acid + NADPH + H+ (R04440, EC 1.1.1.86). Catalysed by ketol-acid reductoisomerase: ilvC.
- Alternative to steps 2-3: (S)-2-Acetolactate => (R)-2,3-Dihydroxy-3-methylbutanoate. (R)-2,3-Dihydroxy-3-methylbutanoate + NADP+ <=> (S)-2-Acetolactate + NADPH + H+ (R04439, EC 1.1.1.86). Catalysed by ketol-acid reductoisomerase: ilvC.
4. (R)-2,3-Dihydroxy-3-methylbutanoate => 3-Methyl-2-oxobutanoic acid. (R)-2,3-Dihydroxy-3-methylbutanoate <=> 3-Methyl-2-oxobutanoic acid + H2O (R04441, EC 4.2.1.9). Catalysed by dihydroxy-acid dehydratase: ilvD (MUS_2362).
5. 3-Methyl-2-oxobutanoic acid => L-Valine. L-Valine + 2-Oxoglutarate <=> 3-Methyl-2-oxobutanoic acid + L-Glutamate (R01214, EC 2.6.1.42). Catalysed by branched-chain amino acid aminotransferase: ybgE (MUS_0235), ywaA (MUS_4248).
6. New starting compound: 2-Oxobutanoate => (S)-2-Aceto-2-hydroxybutanoate. Pyruvate + 2-Oxobutanoate <=> (S)-2-Aceto-2-hydroxybutanoate + CO2 (R08648, EC 2.2.1.6). Catalysed by acetolactate synthase I/II/III large subunit: ilvB, alsS; acetolactate synthase I/III small subunit: ilvH.
7. (S)-2-Aceto-2-hydroxybutanoate <=> (R)-3-Hydroxy-3-methyl-2-oxopentanoate (R05069, EC 1.1.1.86). Catalysed by ketol-acid reductoisomerase: ilvC.
8. (R)-3-Hydroxy-3-methyl-2-oxopentanoate <=> (R)-2,3-Dihydroxy-3-methylpentanoate. (R)-2,3-Dihydroxy-3-methylpentanoate + NADP+ <=> (R)-3-Hydroxy-3-methyl-2-oxopentanoate + NADPH + H+ (R05068, EC 1.1.1.86). Catalysed by ketol-acid reductoisomerase: ilvC.
9. (R)-2,3-Dihydroxy-3-methylpentanoate => (S)-3-Methyl-2-oxopentanoic acid. (R)-2,3-Dihydroxy-3-methylpentanoate <=> (S)-3-Methyl-2-oxopentanoic acid + H2O (R05070, EC 4.2.1.9). Catalysed by dihydroxy-acid dehydratase: ilvD.
10. (S)-3-Methyl-2-oxopentanoic acid => L-Isoleucine. L-Isoleucine + 2-Oxoglutarate <=> (S)-3-Methyl-2-oxopentanoic acid + L-Glutamate (R02199, EC 2.6.1.42). Catalysed by branched-chain amino acid aminotransferase: ybgE, ywaA.

[Leucine biosynthesis, 2-oxoisovalerate => 2-oxoisocaproate (module M00432, complete in this genome)]
1. 3-Methyl-2-oxobutanoic acid + Acetyl-CoA => alpha-Isopropylmalate. alpha-Isopropylmalate + CoA <=> Acetyl-CoA + 3-Methyl-2-oxobutanoic acid + H2O (R01213, EC 2.3.3.13). Catalysed by 2-isopropylmalate synthase: leuA (MUS_3094).
2. alpha-Isopropylmalate <=> (2R,3S)-3-Isopropylmalate. alpha-Isopropylmalate <=> 2-Isopropylmaleate + H2O (R03968, EC 4.2.1.33). Catalysed by 3-isopropylmalate/(R)-2-methylmalate dehydratase large subunit: leuC (MUS_3092); 3-isopropylmalate/(R)-2-methylmalate dehydratase small subunit: leuD (MUS_3091). Then: (2R,3S)-3-Isopropylmalate <=> 2-Isopropylmaleate + H2O (R04001, EC 4.2.1.33). Catalysed by 3-isopropylmalate/(R)-2-methylmalate dehydratase large subunit: leuC; 3-isopropylmalate/(R)-2-methylmalate dehydratase small subunit: leuD.
3. (2R,3S)-3-Isopropylmalate => 4-Methyl-2-oxopentanoate. (2R,3S)-3-Isopropylmalate + NAD+ <=> (2S)-2-Isopropyl-3-oxosuccinate + NADH + H+ (R04426, EC 1.1.1.85). Catalysed by 3-isopropylmalate dehydrogenase: leuB (MUS_3093). Then: 4-Methyl-2-oxopentanoate + CO2 <=> (2S)-2-Isopropyl-3-oxosuccinate (R01652). Non-enzymatic.

[Isoleucine biosynthesis, pyruvate => 2-oxobutanoate (module M00535, partly present)]
1. Pyruvate => (R)-2-Methylmalate. Reaction R07399. No gene is listed for this step.
2. (R)-2-Methylmalate => 2-Methylmaleate. (R)-2-Methylmalate <=> 2-Methylmaleate + H2O (R03896, EC 4.2.1.35). Catalysed by 3-isopropylmalate/(R)-2-methylmalate dehydratase large subunit: leuC; 3-isopropylmalate/(R)-2-methylmalate dehydratase small subunit: leuD.
3. 2-Methylmaleate => D-erythro-3-Methylmalate. 2-Methylmaleate + H2O <=> D-erythro-3-Methylmalate (R03898, EC 4.2.1.35). Catalysed by 3-isopropylmalate/(R)-2-methylmalate dehydratase large subunit: leuC; 3-isopropylmalate/(R)-2-methylmalate dehydratase small subunit: leuD.
4. D-erythro-3-Methylmalate => 2-Oxobutanoate. 2-Oxobutanoate + CO2 + NADH + H+ <=> D-erythro-3-Methylmalate + NAD+ (R00994, EC 1.1.1.85). Catalysed by 3-isopropylmalate dehydrogenase: leuB.

[Further reactions]
- L-Threonine => 2-Oxobutanoate. L-Threonine <=> 2-Oxobutanoate + Ammonia (R00996, EC 4.3.1.19). Catalysed by threonine dehydratase: ilvA (MUS_2353).
- 3-Methyl-2-oxobutanoic acid => L-Valine. L-Valine + H2O + NAD+ <=> 3-Methyl-2-oxobutanoic acid + Ammonia + NADH + H+ (R01434, EC 1.4.1.9). Catalysed by leucine dehydrogenase: bcd (MUS_2698).
- (S)-3-Methyl-2-oxopentanoic acid => L-Isoleucine. L-Isoleucine + NAD+ + H2O <=> (S)-3-Methyl-2-oxopentanoic acid + Ammonia + NADH + H+ (R02196, EC 1.4.1.9). Catalysed by leucine dehydrogenase: bcd.
- L-Leucine <=> 4-Methyl-2-oxopentanoate. L-Leucine + H2O + NAD+ <=> 4-Methyl-2-oxopentanoate + Ammonia + NADH + H+ (R01088, EC 1.4.1.9). Catalysed by leucine dehydrogenase: bcd.
- L-Leucine <=> 4-Methyl-2-oxopentanoate. L-Leucine + 2-Oxoglutarate <=> 4-Methyl-2-oxopentanoate + L-Glutamate (R01090, EC 2.6.1.42). Catalysed by branched-chain amino acid aminotransferase: ybgE, ywaA.

[Compounds on the reference map, across all species]
Pyruvate; Acetyl-CoA; 2-Oxobutanoate; L-Leucine; 3-Methyl-2-oxobutanoic acid; L-Valine; L-Threonine; 4-Methyl-2-oxopentanoate; L-Isoleucine; (S)-3-Methyl-2-oxopentanoic acid; 2-Methylmaleate; alpha-Isopropylmalate; (R)-2-Methylmalate; 2-Isopropylmaleate; 3-Hydroxy-3-methyl-2-oxobutanoic acid; (2S)-2-Isopropyl-3-oxosuccinate; (R)-2,3-Dihydroxy-3-methylbutanoate; (2R,3S)-3-Isopropylmalate; (S)-2-Aceto-2-hydroxybutanoate; (R)-2,3-Dihydroxy-3-methylpentanoate; (S)-2-Acetolactate; D-erythro-3-Methylmalate; (R)-3-Hydroxy-3-methyl-2-oxopentanoate

[Modules complete in this genome]
- Valine/isoleucine biosynthesis, pyruvate => valine / 2-oxobutanoate => isoleucine (M00019)
- Isoleucine biosynthesis, threonine => 2-oxobutanoate => isoleucine (M00570)
- Leucine biosynthesis, 2-oxoisovalerate => 2-oxoisocaproate (M00432)

[Related pathways]
- Glycine, serine and threonine metabolism; Valine, leucine and isoleucine degradation; Pyruvate metabolism
